IMP biosynthesis via de novo pathway in Flavobacterium akiainvivens

Class: Purine metabolism. Proteins placed by automatic annotation (unreviewed entries).

Sub-pathway: IMP from 5-formamido-1-(5-phospho-D-ribosyl)imidazole-4-carboxamide
Step 1 of 1: IMP cyclohydrolase (EC 3.5.4.10); phosphoribosylaminoimidazolecarboxamide formyltransferase (EC 2.1.2.3). Genes: purH (AM493_17980, A0A0M8MBK3)
  IMP + H2O = 5-formamido-1-(5-phospho-D-ribosyl)imidazole-4-carboxamide [RHEA:18445]
  (6R)-10-formyltetrahydrofolate + 5-amino-1-(5-phospho-beta-D-ribosyl)imidazole-4-carboxamide = 5-formamido-1-(5-phospho-D-ribosyl)imidazole-4-carboxamide + (6S)-5,6,7,8-tetrahydrofolate [RHEA:22192]

Sub-pathway: N(1)-(5-phospho-D-ribosyl)glycinamide from 5-phospho-alpha-D-ribose 1-diphosphate
Step 2 of 2: phosphoribosylamine--glycine ligase (EC 6.3.4.13). Genes: purD (AM493_14390, A0A0M8MIT5)
  5-phospho-beta-D-ribosylamine + glycine + ATP = N(1)-(5-phospho-beta-D-ribosyl)glycinamide + ADP + phosphate + H(+) [RHEA:17453]

Sub-pathway: N(2)-formyl-N(1)-(5-phospho-D-ribosyl)glycinamide from N(1)-(5-phospho-D-ribosyl)glycinamide (10-formyl THF route)
Step 1 of 1: phosphoribosylglycinamide formyltransferase 1 (EC 2.1.2.2). Genes: purN (AM493_12745, A0A0M8MDV0)
  N(1)-(5-phospho-beta-D-ribosyl)glycinamide + (6R)-10-formyltetrahydrofolate = N(2)-formyl-N(1)-(5-phospho-beta-D-ribosyl)glycinamide + (6S)-5,6,7,8-tetrahydrofolate + H(+) [RHEA:15053]

Sub-pathway: N(2)-formyl-N(1)-(5-phospho-D-ribosyl)glycinamide from N(1)-(5-phospho-D-ribosyl)glycinamide (formate route)
Step 1 of 1: phosphoribosylglycinamide formyltransferase 2 (EC 6.3.1.21). Genes: purT (AM493_11440, A0A0M8MJ13)
  N(1)-(5-phospho-beta-D-ribosyl)glycinamide + formate + ATP = N(2)-formyl-N(1)-(5-phospho-beta-D-ribosyl)glycinamide + ADP + phosphate + H(+) [RHEA:24829]

Sub-pathway: 5-amino-1-(5-phospho-D-ribosyl)imidazole from N(2)-formyl-N(1)-(5-phospho-D-ribosyl)glycinamide
Step 1 of 2: phosphoribosylformylglycinamidine synthase (EC 6.3.5.3). Genes: purL (AM493_08305, A0A0M9VHX1)
  N(2)-formyl-N(1)-(5-phospho-beta-D-ribosyl)glycinamide + L-glutamine + ATP + H2O = 2-formamido-N(1)-(5-O-phospho-beta-D-ribosyl)acetamidine + L-glutamate + ADP + phosphate + H(+) [RHEA:17129]
Step 2 of 2: phosphoribosylformylglycinamidine cyclo-ligase (EC 6.3.3.1). Genes: AM493_00525 (A0A0M8MAL7)
  2-formamido-N(1)-(5-O-phospho-beta-D-ribosyl)acetamidine + ATP = 5-amino-1-(5-phospho-beta-D-ribosyl)imidazole + ADP + phosphate + H(+) [RHEA:23032]

Sub-pathway: 5-amino-1-(5-phospho-D-ribosyl)imidazole-4-carboxylate from 5-amino-1-(5-phospho-D-ribosyl)imidazole (N5-CAIR route)
Step 1 of 2: 5-(carboxyamino)imidazole ribonucleotide synthase (EC 6.3.4.18). Genes: purK (AM493_10920, A0A0M9VID4)
  5-amino-1-(5-phospho-beta-D-ribosyl)imidazole + hydrogencarbonate + ATP = 5-carboxyamino-1-(5-phospho-D-ribosyl)imidazole + ADP + phosphate + 2 H(+) [RHEA:19317]
Step 2 of 2: 5-(carboxyamino)imidazole ribonucleotide mutase (EC 5.4.99.18). Genes: purE (AM493_10930, A0A0M8MHR8)
  5-carboxyamino-1-(5-phospho-D-ribosyl)imidazole + H(+) = 5-amino-1-(5-phospho-D-ribosyl)imidazole-4-carboxylate [RHEA:13193]

Sub-pathway: 5-amino-1-(5-phospho-D-ribosyl)imidazole-4-carboxamide from 5-amino-1-(5-phospho-D-ribosyl)imidazole-4-carboxylate
Step 1 of 2: phosphoribosylaminoimidazolesuccinocarboxamide synthase (EC 6.3.2.6). Genes: purC (AM493_02045, A0A0M8M7F5)
  5-amino-1-(5-phospho-D-ribosyl)imidazole-4-carboxylate + L-aspartate + ATP = (2S)-2-[5-amino-1-(5-phospho-beta-D-ribosyl)imidazole-4-carboxamido]succinate + ADP + phosphate + 2 H(+) [RHEA:22628]
Step 2 of 2: adenylosuccinate lyase (EC 4.3.2.2). Genes: AM493_01515 (A0A0M8M7A8)
  N(6)-(1,2-dicarboxyethyl)-AMP = fumarate + AMP [RHEA:16853]
  (2S)-2-[5-amino-1-(5-phospho-beta-D-ribosyl)imidazole-4-carboxamido]succinate = 5-amino-1-(5-phospho-beta-D-ribosyl)imidazole-4-carboxamide + fumarate [RHEA:23920]
